Pathway: Nicotinate and nicotinamide metabolism - Nakaseomyces glabratus
KEGG pathway cgr00760
Organism: Nakaseomyces glabratus (Eukaryotes > Fungi > Ascomycetes > Saccharomycetes)
Projected from a reference pathway through KEGG orthologs, so not all of it need apply to this organism.
Class: Metabolism > Metabolism of cofactors and vitamins

## Reactions
* Nicotinate D-ribonucleotide <=> Deamino-NAD+. ATP + Nicotinate D-ribonucleotide <=> Diphosphate + Deamino-NAD+ (R03005, EC 2.7.7.1, 2.7.7.18). Catalysed by nicotinamide mononucleotide adenylyltransferase: GVI51_A00847 (2886457); nicotinamide-nucleotide adenylyltransferase: GVI51_B00473 (2886590).
* Deamino-NAD+ => NAD+. ATP + Deamino-NAD+ + L-Glutamine + H2O <=> AMP + Diphosphate + NAD+ + L-Glutamate (R00257, EC 6.3.5.1). Catalysed by NAD+ synthase (glutamine-hydrolysing): GVI51_J10571 (2889617).
* Succinate semialdehyde => Succinate. Succinate semialdehyde + NAD+ + H2O <=> Succinate + NADH + H+ (R00713, EC 1.2.1.16). Catalysed by succinate-semialdehyde dehydrogenase / glutarate-semialdehyde dehydrogenase: GVI51_C03971 (2886813).
* Succinate semialdehyde => Succinate. Succinate semialdehyde + NADP+ + H2O <=> Succinate + NADPH + H+ (R00714, EC 1.2.1.16, 1.2.1.79). Catalysed by succinate-semialdehyde dehydrogenase / glutarate-semialdehyde dehydrogenase: GVI51_C03971.
* Nicotinate D-ribonucleotide <=> Nicotinate. Nicotinate D-ribonucleotide + Diphosphate + ADP + Orthophosphate <=> Nicotinate + 5-Phospho-alpha-D-ribose 1-diphosphate + ATP + H2O + H+ (R01724, EC 6.3.4.21). Catalysed by nicotinate phosphoribosyltransferase: GVI51_L02607 (2890868).
* Nicotinate D-ribonucleotide => Nicotinate D-ribonucleoside. Nicotinate D-ribonucleotide + H2O <=> Nicotinate D-ribonucleoside + Orthophosphate (R03346, EC 3.1.3.-). Catalysed by IMP and pyridine-specific 5'-nucleotidase: GVI51_L04081 (2890774); pyrimidine and pyridine-specific 5'-nucleotidase: PHM8 (2886850), SDT1 (2888742).
* Nicotinate D-ribonucleoside <=> Nicotinate. Nicotinate D-ribonucleoside + Orthophosphate <=> Nicotinate + alpha-D-Ribose 1-phosphate + H+ (R02295, EC 2.4.2.1). Catalysed by purine-nucleoside phosphorylase: GVI51_J08635 (2889677).
* Nicotinate D-ribonucleoside => Nicotinate D-ribonucleotide. Nicotinate D-ribonucleotide + ADP <=> Nicotinate D-ribonucleoside + ATP (R03347, EC 2.7.1.173). Catalysed by nicotinamide/nicotinate riboside kinase: GVI51_L04015 (2890771).
* Nicotinate D-ribonucleoside => Nicotinate. Nicotinate D-ribonucleoside + H2O <=> Nicotinate + D-Ribose (R10046, EC 3.2.2.3). Catalysed by uridine nucleosidase: GVI51_F02321 (2887722).
* Deamino-NAD+ => Nicotinate D-ribonucleotide. Deamino-NAD+ + H2O <=> AMP + Nicotinate D-ribonucleotide (R03004, EC 3.6.1.22). Catalysed by NAD+ diphosphatase: GVI51_M05643 (2891641).
* Nicotinamide => Nicotinate. Nicotinamide + H2O <=> Nicotinate + Ammonia (R01268, EC 3.5.1.19). Catalysed by nicotinamidase: GVI51_A01463 (2886357).
* NAD+ => Nicotinamide D-ribonucleotide. NAD+ + H2O <=> AMP + Nicotinamide D-ribonucleotide (R00103, EC 3.6.1.22). Catalysed by NAD+ diphosphatase: GVI51_M05643.
* Nicotinamide D-ribonucleotide <=> NAD+. ATP + Nicotinamide D-ribonucleotide <=> Diphosphate + NAD+ (R00137, EC 2.7.7.1, 2.7.7.18). Catalysed by nicotinamide mononucleotide adenylyltransferase: GVI51_A00847; nicotinamide-nucleotide adenylyltransferase: GVI51_B00473.
* NAD+ => NADP+. ATP + NAD+ <=> ADP + NADP+ (R00104, EC 2.7.1.23). Catalysed by NAD+ kinase: GVI51_I01199 (2888954), GVI51_L01045 (2890919).
* NAD+ => Nicotinamide. NAD+ + Histone N6-acetyl-L-lysine + H2O <=> Nicotinamide + Histone-L-lysine + O-Acetyl-ADP-ribose + H+ (R10633, EC 2.3.1.286). Catalysed by NAD-dependent protein deacetylase SIR2: HST1 (2886842), GVI51_F05247 (2887775), GVI51_H08129 (2888908), SIR2 (2890058), HST2 (2890629).
* NAD+ => Nicotinamide. NAD+ + Protein N6-acetyl-L-lysine + H2O <=> Nicotinamide + Protein lysine + O-Acetyl-ADP-ribose + H+ (R10634, EC 2.3.1.286). Catalysed by NAD-dependent protein deacetylase SIR2: HST1, GVI51_F05247, GVI51_H08129, SIR2, HST2.
* Nicotinamide D-ribonucleotide => Nicotinamide-beta-riboside. Nicotinamide D-ribonucleotide + H2O <=> Nicotinamide-beta-riboside + Orthophosphate (R02323, EC 3.1.3.-). Catalysed by IMP and pyridine-specific 5'-nucleotidase: GVI51_L04081; pyrimidine and pyridine-specific 5'-nucleotidase: PHM8, SDT1.
* Nicotinamide-beta-riboside => Nicotinamide. Nicotinamide-beta-riboside + H2O <=> Nicotinamide + D-Ribose (R01273, EC 3.2.2.3). Catalysed by uridine nucleosidase: GVI51_F02321.
* Nicotinamide-beta-riboside <=> Nicotinamide. Nicotinamide-beta-riboside + Orthophosphate <=> Nicotinamide + alpha-D-Ribose 1-phosphate (R02294, EC 2.4.2.1). Catalysed by purine-nucleoside phosphorylase: GVI51_J08635.
* Nicotinamide-beta-riboside => Nicotinamide D-ribonucleotide. ATP + Nicotinamide-beta-riboside <=> ADP + Nicotinamide D-ribonucleotide (R02324, EC 2.7.1.22). Catalysed by nicotinamide/nicotinate riboside kinase: GVI51_L04015.

## Compounds on the reference map, across all species
NAD+; NADP+; Pyruvate; Succinate; L-Aspartate; Glycerone phosphate; Fumarate; Nicotinamide; Propanoate; Succinate semialdehyde; Nicotinate; 4-Aminobutanoate; Nicotinamide D-ribonucleotide; Nicotine; Deamino-NAD+; 2,3-Dimethylmaleate; 6-Hydroxynicotinate; (S)-6-Hydroxynicotine; 2,5-Dihydroxypyridine; Nicotinate D-ribonucleotide; 6-Hydroxypseudooxynicotine; Maleic acid; Maleamate; Methylitaconate; 1-Methylnicotinamide; 2-Methyleneglutarate; (R)-6-Hydroxynicotine; 2,6-Dihydroxypyridine; Nicotinamide-beta-riboside; 2,3,6-Trihydroxypyridine; (2R,3S)-2,3-Dimethylmalate; Quinolinate; 6-Oxo-1,4,5,6-tetrahydronicotinate; Nicotinurate; Iminoaspartate; Nicotinate D-ribonucleoside; N1-Methyl-2-pyridone-5-carboxamide; N1-Methyl-4-pyridone-5-carboxamide; 1-Methylpyrrolinium; 2,6-Dihydroxynicotinate; 2,6-Dihydroxypseudooxynicotine; 4-Methylaminobutyrate; 2,6-Dihydroxy-N-methylmyosmine; Blue pigment; 2-Formylglutarate; (R)-Nicotine; (S)-2-(Hydroxymethyl)glutarate; N-Formylmaleamic acid; 4-Oxo-1-(3-pyridyl)-1-butanone; 3-Succinoylpyridine; 6-Hydroxy-3-succinoylpyridine; Pseudooxynicotine; 3,3'-Bipyridine-2,2',5,5',6,6'-hexol; 5-(N-Methyl-4,5-dihydro-1H-pyrrol-2-yl)pyridin-2-ol; N-Methylmyosmine

## Related pathways
* Citrate cycle (TCA cycle); Alanine, aspartate and glutamate metabolism; Tryptophan metabolism; Pyruvate metabolism; C5-Branched dibasic acid metabolism
